2-deoxy-D-ribose 1-phosphate degradation in Octodon degus

Class: Carbohydrate degradation. Proteins placed by automatic annotation (unreviewed entries).

Sub-pathway: D-glyceraldehyde 3-phosphate and acetaldehyde from 2-deoxy-alpha-D-ribose 1-phosphate
Step 2 of 2: deoxyribose-phosphate aldolase (EC 4.1.2.4). Genes: Dera (A0A6P6DZL4)
  2-deoxy-D-ribose 5-phosphate = D-glyceraldehyde 3-phosphate + acetaldehyde [RHEA:12821]
